D-alanine biosynthesis in Skermanella aerolata

Class: Amino-acid biosynthesis. Proteins placed by automatic annotation (unreviewed entries).

Sub-pathway: D-alanine from L-alanine
Step 1 of 1: alanine racemase (EC 5.1.1.1). Genes: SAE02_00610 (A0A512DHF8)
  L-alanine = D-alanine [RHEA:20249]
